Glycerol degradation via glycerol kinase pathway in Streptomyces coelicoflavus

Class: Polyol metabolism. Proteins placed by automatic annotation (unreviewed entries).

Sub-pathway: sn-glycerol 3-phosphate from glycerol
Step 1 of 1: glycerol kinase (EC 2.7.1.30). Genes: glpK (G3I46_10140, A0A6N9UGQ6), glpK (G3I46_35440, A0A6N9V339)
  glycerol + ATP = sn-glycerol 3-phosphate + ADP + H(+) [RHEA:21644]
